Organism: Rattus norvegicus (translated from human by orthology)

Regulation collected from pathway and interaction resources:
- Myc (Myc proto-oncogene protein) inhibits [this gene product] [SPIKE; PMID 17093053]

Target: A6HV10
Identifier: A6HV10